A KEGG organism pathway
Organism: Pseudochaenichthys georgianus (South Georgia icefish) (Eukaryotes > Animals > Fishes > other Teleostei)
Genes are placed on KEGG's reference pathway by orthology. The organism may not use every step.

Reaction sequence 1:
(1) (6Z,9Z,12Z,15Z,18Z,21Z)-Tetracosahexaenoyl-CoA => (2E,6Z,9Z,12Z,15Z,18Z,21Z)-Tetracosaheptaenoyl-CoA. (6Z,9Z,12Z,15Z,18Z,21Z)-Tetracosahexaenoyl-CoA + Oxygen <=> (2E,6Z,9Z,12Z,15Z,18Z,21Z)-Tetracosaheptaenoyl-CoA + Hydrogen peroxide (R07934, EC 1.3.3.6). Catalysed by acyl-CoA oxidase: acox3 (117442498), acox1 (117447028).
(2) (2E,6Z,9Z,12Z,15Z,18Z,21Z)-Tetracosaheptaenoyl-CoA => (3R,6Z,9Z,12Z,15Z,18Z,21Z)-3-Hydroxytetracosahexaenoyl-CoA. (3R,6Z,9Z,12Z,15Z,18Z,21Z)-3-Hydroxytetracosahexaenoyl-CoA <=> (2E,6Z,9Z,12Z,15Z,18Z,21Z)-Tetracosaheptaenoyl-CoA + H2O (R07935, EC 4.2.1.119). Catalysed by (3R)-3-hydroxyacyl-CoA dehydrogenase / 3a,7a,12a-trihydroxy-5b-cholest-24-enoyl-CoA hydratase / enoyl-CoA hydratase 2: hsd17b4 (117451981).
(3) (3R,6Z,9Z,12Z,15Z,18Z,21Z)-3-Hydroxytetracosahexaenoyl-CoA => (6Z,9Z,12Z,15Z,18Z,21Z)-3-Oxotetracosahexaenoyl-CoA. (3R,6Z,9Z,12Z,15Z,18Z,21Z)-3-Hydroxytetracosahexaenoyl-CoA + NAD+ <=> (6Z,9Z,12Z,15Z,18Z,21Z)-3-Oxotetracosahexaenoyl-CoA + NADH + H+ (R07936, EC 1.1.1.-). Catalysed by (3R)-3-hydroxyacyl-CoA dehydrogenase / 3a,7a,12a-trihydroxy-5b-cholest-24-enoyl-CoA hydratase / enoyl-CoA hydratase 2: hsd17b4.
(4) (6Z,9Z,12Z,15Z,18Z,21Z)-3-Oxotetracosahexaenoyl-CoA => (4Z,7Z,10Z,13Z,16Z,19Z)-Docosahexaenoyl-CoA. (4Z,7Z,10Z,13Z,16Z,19Z)-Docosahexaenoyl-CoA + Acetyl-CoA <=> CoA + (6Z,9Z,12Z,15Z,18Z,21Z)-3-Oxotetracosahexaenoyl-CoA (R07937, EC 2.3.1.16, 2.3.1.176). Catalysed by acetyl-CoA acyltransferase 1: acaa1 (117450499); sterol carrier protein 2: scp2a (117462473).
(5) New starting compound: (6Z,9Z,12Z,15Z,18Z)-Tetracosapentaenoyl-CoA => (2E,6Z,9Z,12Z,15Z,18Z)-Tetracosahexaenoyl-CoA. (6Z,9Z,12Z,15Z,18Z)-Tetracosapentaenoyl-CoA + Oxygen <=> (2E,6Z,9Z,12Z,15Z,18Z)-Tetracosahexaenoyl-CoA + Hydrogen peroxide (R07950, EC 1.3.3.6). Catalysed by acyl-CoA oxidase: acox3, acox1.
(6) (2E,6Z,9Z,12Z,15Z,18Z)-Tetracosahexaenoyl-CoA => (3R,6Z,9Z,12Z,15Z,18Z)-3-Hydroxytetracosapentaenoyl-CoA. (3R,6Z,9Z,12Z,15Z,18Z)-3-Hydroxytetracosapentaenoyl-CoA <=> (2E,6Z,9Z,12Z,15Z,18Z)-Tetracosahexaenoyl-CoA + H2O (R07951, EC 4.2.1.119). Catalysed by (3R)-3-hydroxyacyl-CoA dehydrogenase / 3a,7a,12a-trihydroxy-5b-cholest-24-enoyl-CoA hydratase / enoyl-CoA hydratase 2: hsd17b4.
(7) (3R,6Z,9Z,12Z,15Z,18Z)-3-Hydroxytetracosapentaenoyl-CoA => (6Z,9Z,12Z,15Z,18Z)-3-Oxotetracosapentaenoyl-CoA. (3R,6Z,9Z,12Z,15Z,18Z)-3-Hydroxytetracosapentaenoyl-CoA + NAD+ <=> (6Z,9Z,12Z,15Z,18Z)-3-Oxotetracosapentaenoyl-CoA + NADH + H+ (R07952, EC 1.1.1.-). Catalysed by (3R)-3-hydroxyacyl-CoA dehydrogenase / 3a,7a,12a-trihydroxy-5b-cholest-24-enoyl-CoA hydratase / enoyl-CoA hydratase 2: hsd17b4.
(8) (6Z,9Z,12Z,15Z,18Z)-3-Oxotetracosapentaenoyl-CoA => (4Z,7Z,10Z,13Z,16Z)-Docosapentaenoyl-CoA. (4Z,7Z,10Z,13Z,16Z)-Docosapentaenoyl-CoA + Acetyl-CoA <=> CoA + (6Z,9Z,12Z,15Z,18Z)-3-Oxotetracosapentaenoyl-CoA (R07953, EC 2.3.1.16, 2.3.1.176). Catalysed by acetyl-CoA acyltransferase 1: acaa1; sterol carrier protein 2: scp2a.

Further reactions:
  (4Z,7Z,10Z,13Z,16Z,19Z)-Docosahexaenoyl-CoA => (4Z,7Z,10Z,13Z,16Z,19Z)-Docosahexaenoic acid. (4Z,7Z,10Z,13Z,16Z,19Z)-Docosahexaenoyl-CoA + H2O <=> CoA + (4Z,7Z,10Z,13Z,16Z,19Z)-Docosahexaenoic acid (R08180, EC 3.1.2.2). Catalysed by acyl-coenzyme A thioesterase 1/2/4: 117448364, 139435626.
  Palmitoyl-CoA => Hexadecanoic acid. Palmitoyl-CoA + H2O <=> CoA + Hexadecanoic acid (R01274, EC 3.1.2.2). Catalysed by acyl-coenzyme A thioesterase 1/2/4: 117448364, 139435626; acyl-coenzyme A thioesterase 7: acot7 (117450171).
  3-Oxostearoyl-CoA + NADPH + H+ => NADP+ + 3-Hydroxyoctadecanoyl-CoA. 3-Oxostearoyl-CoA + NADPH + H+ <=> 3-Hydroxyoctadecanoyl-CoA + NADP+ (R07759, EC 1.1.1.330). Catalysed by 17beta-estradiol 17-dehydrogenase / very-long-chain 3-oxoacyl-CoA reductase: 117448184, 117448520, hsd17b12b (117463926).
  3-Hydroxyoctadecanoyl-CoA => (2E)-Octadecenoyl-CoA. 3-Hydroxyoctadecanoyl-CoA <=> (2E)-Octadecenoyl-CoA + H2O (R07760, EC 4.2.1.134). Catalysed by very-long-chain (3R)-3-hydroxyacyl-CoA dehydratase: hacd3 (117447724), hacd1 (117465558), 117466010, hacd2 (117466969).
  NADPH + H+ + (2E)-Octadecenoyl-CoA => Stearoyl-CoA. (2E)-Octadecenoyl-CoA + NADPH + H+ <=> Stearoyl-CoA + NADP+ (R07761, EC 1.3.1.93). Catalysed by very-long-chain enoyl-CoA reductase: tecra (117450683), tecrb (117464074), tecrl2a (117465665).
  Stearoyl-CoA => Oleoyl-CoA. Stearoyl-CoA + 2 Ferrocytochrome b5 + Oxygen + 2 H+ <=> Oleoyl-CoA + 2 Ferricytochrome b5 + 2 H2O (R02222, EC 1.14.19.1). Catalysed by stearoyl-CoA desaturase (Delta-9 desaturase): scdb (117459605), scd (117464490).
  Oleoyl-CoA => (9Z)-Octadecenoic acid. Oleoyl-CoA + H2O <=> CoA + (9Z)-Octadecenoic acid (R08176, EC 3.1.2.2). Catalysed by acyl-coenzyme A thioesterase 1/2/4: 117448364, 139435626; acyl-coenzyme A thioesterase 7: acot7.
  Linoleoyl-CoA => gamma-Linolenoyl-CoA. Linoleoyl-CoA + 2 Ferrocytochrome b5 + Oxygen + 2 H+ <=> gamma-Linolenoyl-CoA + 2 Ferricytochrome b5 + 2 H2O (R03814, EC 1.14.19.3). Catalysed by acyl-CoA 6-desaturase (Delta-6 desaturase): fads2 (117447932).
  gamma-Linolenoyl-CoA => (6Z,9Z,12Z)-Octadecatrienoic acid. gamma-Linolenoyl-CoA + H2O <=> CoA + (6Z,9Z,12Z)-Octadecatrienoic acid (R08181, EC 3.1.2.2). Catalysed by acyl-coenzyme A thioesterase 1/2/4: 117448364, 139435626; acyl-coenzyme A thioesterase 7: acot7.
  Linoleoyl-CoA => Linoleate. Linoleoyl-CoA + H2O <=> CoA + Linoleate (R08177, EC 3.1.2.2). Catalysed by acyl-coenzyme A thioesterase 1/2/4: 117448364, 139435626; acyl-coenzyme A thioesterase 7: acot7.
  (9Z,12Z,15Z)-Octadecatrienoyl-CoA => (6Z,9Z,12Z,15Z)-Octadecatetraenoyl-CoA. (9Z,12Z,15Z)-Octadecatrienoyl-CoA + 2 Ferrocytochrome b5 + Oxygen + 2 H+ <=> (6Z,9Z,12Z,15Z)-Octadecatetraenoyl-CoA + 2 Ferricytochrome b5 + 2 H2O (R07933, EC 1.14.19.3). Catalysed by acyl-CoA 6-desaturase (Delta-6 desaturase): fads2.
  (9Z,12Z,15Z)-Octadecatrienoyl-CoA => (9Z,12Z,15Z)-Octadecatrienoic acid. (9Z,12Z,15Z)-Octadecatrienoyl-CoA + H2O <=> CoA + (9Z,12Z,15Z)-Octadecatrienoic acid (R08178, EC 3.1.2.2). Catalysed by acyl-coenzyme A thioesterase 1/2/4: 117448364, 139435626; acyl-coenzyme A thioesterase 7: acot7.
  Oleoyl-CoA => (6Z,9Z)-Octadecadienoyl-CoA. Oleoyl-CoA + 2 Ferrocytochrome b5 + Oxygen + 2 H+ <=> (6Z,9Z)-Octadecadienoyl-CoA + 2 Ferricytochrome b5 + 2 H2O (R12167, EC 1.14.19.3). Catalysed by acyl-CoA 6-desaturase (Delta-6 desaturase): fads2.
  Stearoyl-CoA => Octadecanoic acid. Stearoyl-CoA + H2O <=> CoA + Octadecanoic acid (R08174, EC 3.1.2.2). Catalysed by acyl-coenzyme A thioesterase 1/2/4: 117448364, 139435626; acyl-coenzyme A thioesterase 7: acot7.
  Eicosanoyl-CoA => Icosanoic acid. Eicosanoyl-CoA + H2O <=> CoA + Icosanoic acid (R08175, EC 3.1.2.2). Catalysed by acyl-coenzyme A thioesterase 1/2/4: 117448364, 139435626.
  (9Z,12Z,15Z,18Z,21Z)-Tetracosapentaenoyl-CoA => (6Z,9Z,12Z,15Z,18Z,21Z)-Tetracosahexaenoyl-CoA. (9Z,12Z,15Z,18Z,21Z)-Tetracosapentaenoyl-CoA + 2 Ferrocytochrome b5 + Oxygen + 2 H+ <=> (6Z,9Z,12Z,15Z,18Z,21Z)-Tetracosahexaenoyl-CoA + 2 Ferricytochrome b5 + 2 H2O (R11110, EC 1.14.19.3). Catalysed by acyl-CoA 6-desaturase (Delta-6 desaturase): fads2.
  (9Z,12Z,15Z,18Z)-Tetracosatetraenoyl-CoA => (6Z,9Z,12Z,15Z,18Z)-Tetracosapentaenoyl-CoA. (9Z,12Z,15Z,18Z)-Tetracosatetraenoyl-CoA + 2 Ferrocytochrome b5 + Oxygen + 2 H+ <=> (6Z,9Z,12Z,15Z,18Z)-Tetracosapentaenoyl-CoA + 2 Ferricytochrome b5 + 2 H2O (R11111, EC 1.14.19.3). Catalysed by acyl-CoA 6-desaturase (Delta-6 desaturase): fads2.
  Icosenoyl-CoA => (8Z,11Z)-Icosadienoyl-CoA. Icosenoyl-CoA + 2 Ferrocytochrome b5 + Oxygen + 2 H+ <=> (8Z,11Z)-Icosadienoyl-CoA + 2 Ferricytochrome b5 + 2 H2O (R12168, EC 1.14.19.3). Catalysed by acyl-CoA 6-desaturase (Delta-6 desaturase): fads2.
  (11Z,14Z,17Z)-Icosatrienoyl-CoA => (8Z,11Z,14Z,17Z)-Icosatetraenoyl-CoA. (11Z,14Z,17Z)-Icosatrienoyl-CoA + 2 Ferrocytochrome b5 + Oxygen + 2 H+ <=> (8Z,11Z,14Z,17Z)-Icosatetraenoyl-CoA + 2 Ferricytochrome b5 + 2 H2O (R12170, EC 1.14.19.3). Catalysed by acyl-CoA 6-desaturase (Delta-6 desaturase): fads2.
  (5Z,8Z,11Z,14Z,17Z)-Icosapentaenoyl-CoA => (5Z,8Z,11Z,14Z,17Z)-Icosapentaenoic acid. (5Z,8Z,11Z,14Z,17Z)-Icosapentaenoyl-CoA + H2O <=> CoA + (5Z,8Z,11Z,14Z,17Z)-Icosapentaenoic acid (R08179, EC 3.1.2.2). Catalysed by acyl-coenzyme A thioesterase 1/2/4: 117448364, 139435626.
  (11Z,14Z)-Icosadienoyl-CoA => 8,11,14-Eicosatrienoyl-CoA. (11Z,14Z)-Icosadienoyl-CoA + 2 Ferrocytochrome b5 + Oxygen + 2 H+ <=> 8,11,14-Eicosatrienoyl-CoA + 2 Ferricytochrome b5 + 2 H2O (R12171, EC 1.14.19.3). Catalysed by acyl-CoA 6-desaturase (Delta-6 desaturase): fads2.
  8,11,14-Eicosatrienoyl-CoA => Dihomo-gamma-linolenate. 8,11,14-Eicosatrienoyl-CoA + H2O <=> CoA + Dihomo-gamma-linolenate (R08182, EC 3.1.2.2). Catalysed by acyl-coenzyme A thioesterase 1/2/4: 117448364, 139435626.
  Arachidonyl-CoA => Arachidonate. Arachidonyl-CoA + H2O <=> CoA + Arachidonate (R08183, EC 3.1.2.2). Catalysed by acyl-coenzyme A thioesterase 1/2/4: 117448364, 139435626.
  Palmitoyl-CoA => Sapienoyl-CoA. Palmitoyl-CoA + 2 Ferrocytochrome b5 + Oxygen + 2 H+ <=> Sapienoyl-CoA + 2 Ferricytochrome b5 + 2 H2O (R12172, EC 1.14.19.3). Catalysed by acyl-CoA 6-desaturase (Delta-6 desaturase): fads2.
  Palmitoyl-CoA => Palmitoleoyl-CoA. Palmitoyl-CoA + 2 Ferrocytochrome b5 + Oxygen + 2 H+ <=> Palmitoleoyl-CoA + 2 Ferricytochrome b5 + 2 H2O (R12173, EC 1.14.19.1). Catalysed by stearoyl-CoA desaturase (Delta-9 desaturase): scdb, scd.

Other genes on the map:
  117447318: bile acid-CoA:amino acid N-acyltransferase [K00659; EC 2.3.1.65, 3.1.2.27, 3.1.2.2]
  elovl5 (117459486): elongation of very long chain fatty acids protein 5 [K10244; EC 2.3.1.199]
  elovl1b (117445552): elongation of very long chain fatty acids protein 1 [K10247; EC 2.3.1.199]
  elovl1a (117462231): elongation of very long chain fatty acids protein 1 [K10247; EC 2.3.1.199]
  117439778: elongation of very long chain fatty acids protein 4-like [K10249; EC 2.3.1.199]
  117446014: elongation of very long chain fatty acids protein 4-like [K10249; EC 2.3.1.199]
  elovl4a (117461341): elongation of very long chain fatty acids protein 4a [K10249; EC 2.3.1.199]
  elovl8a (117462482): ELOVL fatty acid elongase 8a [K10249; EC 2.3.1.199]
  elovl7a (117452948): elongation of very long chain fatty acids protein 7 [K10250; EC 2.3.1.199]

Name of this pathway: Biosynthesis of unsaturated fatty acids - Pseudochaenichthys georgianus (South Georgia icefish)
KEGG pathway pgeo01040
Class: Metabolism > Lipid metabolism

Modules complete in this genome:
  Fatty acid elongation in endoplasmic reticulum (M00415)
  beta-Oxidation, peroxisome, VLCFA (M00861)
